Pentose phosphate pathway in Luteithermobacter gelatinilyticus MEBiC09520

Genome GCF_005849285.1 (Alphaproteobacteria); 4 of 8 orthologous groups present.

- Rpe, Ribulose-5-phosphate 3-epimerase (COG0036; EC 5.1.3.1): FE788_RS13850 (WP_138381196.1, 230 aa)
- RpiB, Ribose 5-phosphate isomerase B (COG0698; EC 5.3.1.6): FE788_RS06625 (WP_138379888.1, 144 aa)
- TktA, Transketolase (COG0021; EC 2.2.1.1): FE788_RS11475 (WP_138380771.1, 656 aa)
- TalB, Transaldolase (COG0176; EC 2.2.1.2): FE788_RS12600 (WP_138380972.1, 217 aa)
Not found in this genome: Zwf (COG0364), Pgl (COG0363), Gnd (COG0362), RpiA (COG0120)
